Peptidoglycan biosynthesis in Orientia tsutsugamushi str. Gilliam

Class: Cell wall biogenesis. Proteins placed by automatic annotation (unreviewed entries).

Member: D-alanine--D-alanine ligase (EC 6.3.2.4). Genes: ddl (GILLIAM_02261, A0A2U3RDG3)
  2 D-alanine + ATP = D-alanyl-D-alanine + ADP + phosphate + H(+) [RHEA:11224]
Member: UDP-N-acetylmuramate dehydrogenase (EC 1.3.1.98). Genes: murB (GILLIAM_02260, A0A0F3M8T2)
  UDP-N-acetyl-alpha-D-muramate + NADP(+) = UDP-N-acetyl-3-O-(1-carboxyvinyl)-alpha-D-glucosamine + NADPH + H(+) [RHEA:12248]
Member: UDP-N-acetylmuramoyl-L-alanine--D-glutamate ligase (EC 6.3.2.9). Genes: murD (GILLIAM_01919, A0A2U3R8Y3)
  UDP-N-acetyl-alpha-D-muramoyl-L-alanine + D-glutamate + ATP = UDP-N-acetyl-alpha-D-muramoyl-L-alanyl-D-glutamate + ADP + phosphate + H(+) [RHEA:16429]
Member: UDP-N-acetylglucosamine 1-carboxyvinyltransferase (EC 2.5.1.7). Genes: murA (GILLIAM_01418, A0A2U3R240)
  phosphoenolpyruvate + UDP-N-acetyl-alpha-D-glucosamine = UDP-N-acetyl-3-O-(1-carboxyvinyl)-alpha-D-glucosamine + phosphate [RHEA:18681]
Member: UDP-N-acetylmuramate--L-alanine ligase (EC 6.3.2.8). Genes: murC (GILLIAM_02259, A0A0F3M833)
  UDP-N-acetyl-alpha-D-muramate + L-alanine + ATP = UDP-N-acetyl-alpha-D-muramoyl-L-alanine + ADP + phosphate + H(+) [RHEA:23372]
Member: peptidoglycan glycosyltransferase (EC 2.4.99.28). Genes: rodA (GILLIAM_02737, A0A2U3RJ61)
  [GlcNAc-(1->4)-Mur2Ac(oyl-L-Ala-gamma-D-Glu-L-Lys-D-Ala-D-Ala)](n)-di-trans,octa-cis-undecaprenyl diphosphate + beta-D-GlcNAc-(1->4)-Mur2Ac(oyl-L-Ala-gamma-D-Glu-L-Lys-D-Ala-D-Ala)-di-trans,octa-cis-undecaprenyl diphosphate = [GlcNAc-(1->4)-Mur2Ac(oyl-L-Ala-gamma-D-Glu-L-Lys-D-Ala-D-Ala)](n+1)-di-trans,octa-cis-undecaprenyl diphosphate + di-trans,octa-cis-undecaprenyl diphosphate + H(+) [RHEA:23708]
Member: UDP-N-acetylmuramoyl-tripeptide--D-alanyl-D-alanine ligase (EC 6.3.2.10). Genes: murF (GILLIAM_02707, A0A0F3MIA0)
  D-alanyl-D-alanine + UDP-N-acetyl-alpha-D-muramoyl-L-alanyl-gamma-D-glutamyl-meso-2,6-diaminopimelate + ATP = UDP-N-acetyl-alpha-D-muramoyl-L-alanyl-gamma-D-glutamyl-meso-2,6-diaminopimeloyl-D-alanyl-D-alanine + ADP + phosphate + H(+) [RHEA:28374]
Member: phospho-N-acetylmuramoyl-pentapeptide-transferase (EC 2.7.8.13). Genes: mraY (GILLIAM_02706, A0A0F3MFQ2)
  UDP-N-acetyl-alpha-D-muramoyl-L-alanyl-gamma-D-glutamyl-meso-2,6-diaminopimeloyl-D-alanyl-D-alanine + di-trans,octa-cis-undecaprenyl phosphate = di-trans,octa-cis-undecaprenyl diphospho-N-acetyl-alpha-D-muramoyl-L-alanyl-D-glutamyl-meso-2,6-diaminopimeloyl-D-alanyl-D-alanine + UMP [RHEA:28386]
Member: undecaprenyldiphospho-muramoylpentapeptide beta-N-acetylglucosaminyltransferase (EC 2.4.1.227). Genes: murG (GILLIAM_01917, A0A0F3MBZ0)
  di-trans,octa-cis-undecaprenyl diphospho-N-acetyl-alpha-D-muramoyl-L-alanyl-D-glutamyl-meso-2,6-diaminopimeloyl-D-alanyl-D-alanine + UDP-N-acetyl-alpha-D-glucosamine = di-trans,octa-cis-undecaprenyl diphospho-[N-acetyl-alpha-D-glucosaminyl-(1->4)]-N-acetyl-alpha-D-muramoyl-L-alanyl-D-glutamyl-meso-2,6-diaminopimeloyl-D-alanyl-D-alanine + UDP + H(+) [RHEA:31227]
Other members. Genes: GILLIAM_02708 (A0A0F3MEN5), murJ (GILLIAM_02449, A0A2U3RG06)
